Pentose phosphate pathway in Malassezia pachydermatis

Class: Carbohydrate degradation. Proteins placed by automatic annotation (unreviewed entries).

Sub-pathway: D-ribose 5-phosphate from D-ribulose 5-phosphate (non-oxidative stage)
Step 1 of 1: ribose-5-phosphate isomerase (EC 5.3.1.6). Genes: Malapachy_0485 (A0A0M9VN47)
  aldehydo-D-ribose 5-phosphate = D-ribulose 5-phosphate [RHEA:14657]

Sub-pathway: D-glyceraldehyde 3-phosphate and beta-D-fructose 6-phosphate from D-ribose 5-phosphate and D-xylulose 5-phosphate (non-oxidative stage)
Step 2 of 3: transaldolase (EC 2.2.1.2). Genes: Malapachy_0418 (A0A0N0RRX8)
  D-sedoheptulose 7-phosphate + D-glyceraldehyde 3-phosphate = D-erythrose 4-phosphate + beta-D-fructose 6-phosphate [RHEA:17053]

Sub-pathway: D-ribulose 5-phosphate from D-glucose 6-phosphate (oxidative stage)
Step 1 of 3: glucose-6-phosphate dehydrogenase (NADP(+)) (EC 1.1.1.49); glucose-6-phosphate dehydrogenase [NAD(P)(+)] (EC 1.1.1.363). Genes: Malapachy_0535 (A0A0M8MSP8)
  D-glucose 6-phosphate + NADP(+) = 6-phospho-D-glucono-1,5-lactone + NADPH + H(+) [RHEA:15841]
Step 2 of 3: 6-phosphogluconolactonase (EC 3.1.1.31). Genes: Malapachy_3541 (A0A0M8MYV7)
  6-phospho-D-glucono-1,5-lactone + H2O = 6-phospho-D-gluconate + H(+) [RHEA:12556]
Step 3 of 3: phosphogluconate dehydrogenase (NADP(+)-dependent, decarboxylating) (EC 1.1.1.44). Genes: Malapachy_1748 (A0A0M8MUH5)
  6-phospho-D-gluconate + NADP(+) = D-ribulose 5-phosphate + CO2 + NADPH [RHEA:10116]

Sub-pathway: D-xylulose 5-phosphate from D-ribulose 5-phosphate (non-oxidative stage)
Step 1 of 1: ribulose-phosphate 3-epimerase (EC 5.1.3.1). Genes: Malapachy_3788 (A0A0M8MJX2)
  D-ribulose 5-phosphate = D-xylulose 5-phosphate [RHEA:13677]
